Vitamin B12 metabolism in Bacillus paralicheniformis ATCC 9945a
Subsystem of AGORA2 Bacillus paralicheniformis ATCC 9945a, a genome-scale metabolic model of Bacillus paralicheniformis ATCC 9945a, version 2.01. It holds 11 reactions and 4 genes.

1. adenosylcobinamide amidohydrolase (ADCOBASr), EC 3.5.1.90
   adenosyl-cobyric acid + 1-Aminopropan-2-ol <-> Adenosyl cobinamide + H2O  (cytosol)
   Genes: BALI_RS17545

2. Adenosyl cobinamide kinase (ADOCBIK), EC 2.7.1.156
   Adenosyl cobinamide + ATP -> Adenosyl cobinamide phosphate + ADP + H+  (cytosol)

3. Adenosyl cobinamide phosphate guanyltransferase (ACBIPGT), EC 2.7.1.156
   Adenosyl cobinamide phosphate + GTP + H+ -> Adenosine-GDP-cobinamide + Diphosphate  (cytosol)

4. Adenosylcobalamin 5-phosphate synthase (ADOCBLS), EC 3.1.3.73
   Adenosine-GDP-cobinamide + N1-(alpha-D-ribosyl)-5,6-dimethylbenzimidazole -> Adenosylcobalamin + GMP + H+  (cytosol)

5. Cobinamide adenyltransferase (CBIAT), EC 2.5.1.17
   ATP + Cobinamide + H+ <-> Adenosyl cobinamide + triphosphate(5-)  (cytosol)

6. Oxygen Independent coproporphyrinogen-III oxidase (CPPPGO2), EC 1.3.99.22
   2 S-Adenosyl-L-methionine + Coproporphyrinogen III -> 2 CO2 + 2 5-Deoxyadenosine + 2 L-methionine + Protoporphyrinogen IX  (cytosol)
   Genes: BALI_RS05770

7. alpha-ribazole 5-phosphate phosphatase (RZ5PP), EC 3.1.3.-
   N1-(5-Phospho-alpha-D-ribosyl)-5,6-dimethylbenzimidazole + H2O -> phosphate + N1-(alpha-D-ribosyl)-5,6-dimethylbenzimidazole  (cytosol)

8. S adenosyl L methionine uroporphyrinogen III C methyltransferase (UPP3MT3)
   S-Adenosyl-L-methionine + Uroporphyrinogen III <-> S-Adenosyl-L-homocysteine + H+ + Precorrin 1  (cytosol)
   Genes: BALI_RS02490 or BALI_RS08865

9. S adenosyl L methionine precorrin 1 C methyltransferase (P1CM)
   S-Adenosyl-L-methionine + Precorrin 1 <-> S-Adenosyl-L-homocysteine + dihydrosirohydrochlorin  (cytosol)
   Genes: BALI_RS08865 or BALI_RS02490

10. sirohydrochlorin dehydrogenase (NAD) (SHCHD2), EC 1.3.1.76, 2.1.1.107
   dihydrosirohydrochlorin + NAD+ -> H+ + NADH + sirohydrochlorin  (cytosol)

11. sirohydrochlorin ferrochelatase (SHCHF), EC 2.1.1.107, 1.3.1.76, 4.99.1.4
   Fe2+ + sirohydrochlorin -> 3 H+ + Siroheme  (cytosol)

Genes: BALI_RS17545, BALI_RS05770, BALI_RS08865, BALI_RS02490